D-Glutamine and D-glutamate metabolism in Aliivibrio sp.
Subsystem of Aliivibrio_sp__A2_bc49__testmultiplegenomes_RAST_fbamodel_SEED_model (TheMEMOLab/SalmonMicrobialGenomeAtlas_SMGA), a genome-scale metabolic model of Aliivibrio sp.. It holds 3 reactions and 3 genes.
The model file names no subsystems; reactions are grouped by the subsystem or pathway that their identifiers have in BiGG, VMH, KEGG or MetaCyc, so a group may be only a fragment of its pathway.

1. UDP-N-acetylmuramate:L-alanine ligase (ADP-forming), EC 6.3.2.8
   ATP + L-Alanine + UDP-MurNAc → ADP + Phosphate + H+ + UDP-N-acetylmuramoyl-L-alanine  (cytosol_0)
   Genes: Aliivibrio_sp._A2_bc49__testmultiplegenomes.RAST.CDS.77

2. UDP-N-acetylmuramoyl-L-alanine:D-glutamate ligase(ADP-forming), EC 6.3.2.9
   ATP + D-Glutamate + UDP-N-acetylmuramoyl-L-alanine → ADP + Phosphate + H+ + UDP-N-acetylmuramoyl-L-alanyl-D-glutamate  (cytosol_0)
   Genes: Aliivibrio_sp._A2_bc49__testmultiplegenomes.RAST.CDS.74

3. glutamate racemase, EC 5.1.1.3
   L-Glutamate ⇌ D-Glutamate  (cytosol_0)
   Genes: Aliivibrio_sp._A2_bc49__testmultiplegenomes.RAST.CDS.2570

Genes: Aliivibrio_sp._A2_bc49__testmultiplegenomes.RAST.CDS.77, Aliivibrio_sp._A2_bc49__testmultiplegenomes.RAST.CDS.74, Aliivibrio_sp._A2_bc49__testmultiplegenomes.RAST.CDS.2570